Protoheme biosynthesis in Scleroderma citrinum Foug A

Class: Porphyrin-containing compound metabolism. Proteins placed by automatic annotation (unreviewed entries).

Sub-pathway: protoheme from protoporphyrin-IX
Step 1 of 1: protoporphyrin ferrochelatase (EC 4.98.1.1). Genes: SCLCIDRAFT_1208640 (A0A0C3EMZ9)
  heme b + 2 H(+) = protoporphyrin IX + Fe(2+) [RHEA:22584]
